# Biosynthesis of various plant secondary metabolites - Rahnella bonaserana
KEGG pathway rbon00999
Organism: Rahnella bonaserana (Prokaryotes > Bacteria > Enterobacteria > Rahnella)
The steps and any description are KEGG's general ones. This genome's genes are matched to them by orthology.
Class: Metabolism > Biosynthesis of other secondary metabolites

## Reactions
  L-Methionine => S-Adenosyl-L-methionine. Orthophosphate + Diphosphate + S-Adenosyl-L-methionine <=> ATP + L-Methionine + H2O (R00177, EC 2.5.1.6). Catalysed by S-adenosylmethionine synthetase: metK (QNM34_08640), metK (QNM34_18115).
  cis-beta-D-Glucosyl-2-hydroxycinnamate => cis-2-Hydroxycinnamate. cis-beta-D-Glucosyl-2-hydroxycinnamate + H2O <=> cis-2-Hydroxycinnamate + D-Glucose (R04998, EC 3.2.1.21). Catalysed by beta-glucosidase: bglX (QNM34_02575).
  3-Dehydroshikimate => 3,5-Dehydroshikimate. 3-Dehydroshikimate + NADP+ <=> 3,5-Dehydroshikimate + NADPH + H+ (R12885, EC 1.1.1.25). Catalysed by shikimate dehydrogenase: aroE (QNM34_01740), QNM34_18530.
